Organism: Saccharum spontaneum
Source: MapMan bin assignment (PLAZA 5.0)

UDP-N-acetylglucosamine O-acyltransferase (4):
Sspon.03G0031350-2D Sspon.03G0031350-1B Sspon.03G0007510-1A Sspon.03G0007510-2D

UDP-3-O-acyl N-acetylglucosamine deacetylase (3):
Sspon.01G0036200-1B, Sspon.01G0036200-2C, Sspon.01G0036200-3D

UDP-3-O-(3-hydroxymyristoyl)glucosamine N-acyltransferase (4):
Sspon.02G0019010-1A Sspon.02G0019010-2B Sspon.02G0019010-3C Sspon.02G0019010-4D

Synthase (2):
Sspon.03G0006330-1A, Sspon.03G0006330-2D

Tetra-acyl-disaccharide kinase (2):
Sspon.02G0030410-1A, Sspon.02G0030410-2C

3-deoxy-D-manno-octulosonic acid (Kdo) transferase (3):
Sspon.03G0029370-3D, Sspon.03G0029370-2C, Sspon.03G0029370-1B

MapMan bin: Lipid metabolism > lipid A biosynthesis
Identifier: 5.6
Parent bin: Lipid metabolism
Child terms with annotated genes: Lipid metabolism > lipid A biosynthesis > UDP-N-acetylglucosamine O-acyltransferase (LpxA) (4); Lipid metabolism > lipid A biosynthesis > UDP-3-O-acyl N-acetylglucosamine deacetylase (LpxC) (3); Lipid metabolism > lipid A biosynthesis > UDP-3-O-(3-hydroxymyristoyl)glucosamine N-acyltransferase (LpxD) (4); Lipid metabolism > lipid A biosynthesis > lipid-A-disaccharide synthase (LpxB) (2); Lipid metabolism > lipid A biosynthesis > tetra-acyl-disaccharide kinase (LpxK) (2); Lipid metabolism > lipid A biosynthesis > 3-deoxy-D-manno-octulosonic acid (Kdo) transferase (KdtA) (3)
